Organism: Xenopus tropicalis
Source: TargetScanHuman 8.0
Method: default predictions from seed matches in 3' UTRs; a lower score predicts stronger repression; sites lie in this species' sequence aligned to the human 3' UTR, and genes are matched by the human symbol

Cumulative weighted context++ score -0.4 or lower (1):
gap43

Score from -0.4 to -0.2 (3):
ammecr1, rfx3, nfia

Score weaker than -0.2, or not scored (3):
fubp3 bdnf cask

microRNA family: miR-191 (seed AACGGAA)
Members: xtr-miR-191 CAACGGAAUCCCAAAAGCAGCU
